Organism: Triticum aestivum
Source: MapMan bin assignment (PLAZA 5.0)

Genes assigned to this bin (28):
- LOC123074258 (uncharacterized LOC123074258)
- LOC123107414 (PAMP-induced secreted peptide 1)
- LOC123116561 (PAMP-induced secreted peptide 1-like)
- LOC123125160 (PAMP-induced secreted peptide 1-like)
- LOC123154210 (uncharacterized LOC123154210)
- TraesCS1A03G0307200
- TraesCS1B03G0392900
- TraesCS1D03G0313400
- TraesCS1D03G0829600
- TraesCS2A03G0860300
- TraesCS2B03G0951200
- TraesCS2D03G0800300
- TraesCS5A03G0731400
- TraesCS5A03G0731500
- TraesCS5B03G0769600
- TraesCS5D03G0696900
- TraesCS5D03G0697000
- TraesCS6A03G0295500
- TraesCS6A03G0428200
- TraesCS6A03G0593600
- TraesCS6B03G0385600
- TraesCS6B03G0724500
- TraesCS6D03G0252900
- TraesCS6D03G0362500
- TraesCS7B03G0784300
- TraesCS7B03G0784600
- TraesCS7B03G0784800
- TraesCS7D03G0903400

MapMan bin: Phytohormone action > signalling peptides > NCRP (non-cysteine-rich-peptide) category > PIP/PIPL-peptide activity > PIP/PIPL-precursor polypeptide
Identifier: 11.10.1.1.1
Parent bin: Phytohormone action > signalling peptides > NCRP (non-cysteine-rich-peptide) category > PIP/PIPL-peptide activity
